Organism: Actinomadura coerulea. Proteins placed by automatic annotation (unreviewed entries).

Sub-pathway: dimethylallyl diphosphate from (2E)-4-hydroxy-3-methylbutenyl diphosphate
Step 1 of 1: 4-hydroxy-3-methylbut-2-enyl diphosphate reductase (EC 1.17.7.4). Genes: ispH (BKA00_007052, A0A7X0G653)
  isopentenyl diphosphate + 2 oxidized [2Fe-2S]-[ferredoxin] + H2O = (2E)-4-hydroxy-3-methylbut-2-enyl diphosphate + 2 reduced [2Fe-2S]-[ferredoxin] + 2 H(+) [RHEA:24488]
  dimethylallyl diphosphate + 2 oxidized [2Fe-2S]-[ferredoxin] + H2O = (2E)-4-hydroxy-3-methylbut-2-enyl diphosphate + 2 reduced [2Fe-2S]-[ferredoxin] + 2 H(+) [RHEA:24825]

Sub-pathway: dimethylallyl diphosphate from isopentenyl diphosphate
Step 1 of 1: isopentenyl-diphosphate Delta-isomerase (EC 5.3.3.2). Genes: idi (BKA00_003195, A0A7X0G0Q6)
  isopentenyl diphosphate = dimethylallyl diphosphate [RHEA:23284]

Pathway: dimethylallyl diphosphate biosynthesis (isoprenoid biosynthesis) in Actinomadura coerulea.
